Protein lipoylation via endogenous pathway in Aestuariibaculum suncheonense

Class: Protein modification. Proteins placed by automatic annotation (unreviewed entries).

Sub-pathway: protein N(6)-(lipoyl)lysine from octanoyl-[acyl-carrier-protein]
Step 1 of 2: lipoyl(octanoyl) transferase (EC 2.3.1.181). Genes: lipB (ICJ84_11125, A0A8J6Q942)
  octanoyl-[ACP] + L-lysyl-[protein] = N(6)-octanoyl-L-lysyl-[protein] + holo-[ACP] + H(+) [RHEA:17665]
Step 2 of 2: lipoyl synthase (EC 2.8.1.8). Genes: lipA (ICJ84_13400, A0A8J6UCM4)
  [[Fe-S] cluster scaffold protein carrying a second [4Fe-4S](2+) cluster] + N(6)-octanoyl-L-lysyl-[protein] + 2 oxidized [2Fe-2S]-[ferredoxin] + 2 S-adenosyl-L-methionine + 4 H(+) = [[Fe-S] cluster scaffold protein] + N(6)-[(R)-dihydrolipoyl]-L-lysyl-[protein] + 4 Fe(3+) + 2 hydrogen sulfide + 2 5'-deoxyadenosine + 2 L-methionine + 2 reduced [2Fe-2S]-[ferredoxin] [RHEA:16585]
